Lipoprotein biosynthesis (diacylglyceryl transfer) in Blastococcus aggregatus

Class: Protein modification. Proteins placed by automatic annotation (unreviewed entries).

Member: phosphatidylglycerol--prolipoprotein diacylglyceryl transferase (EC 2.5.1.145). Genes: lgt (SAMN05660748_3403, A0A285V949)
  L-cysteinyl-[prolipoprotein] + a 1,2-diacyl-sn-glycero-3-phospho-(1'-sn-glycerol) = an S-1,2-diacyl-sn-glyceryl-L-cysteinyl-[prolipoprotein] + sn-glycerol 1-phosphate + H(+) [RHEA:56712]
